Carbamoyl phosphate degradation in Ureibacillus yapensis

Class: Metabolic intermediate metabolism. Proteins placed by automatic annotation (unreviewed entries).

Sub-pathway: CO(2) and NH(3) from carbamoyl phosphate
Step 1 of 1: carbamate kinase (EC 2.7.2.2). Genes: arcC (D1B33_13475, A0A396SB88)
  hydrogencarbonate + NH4(+) + ATP = carbamoyl phosphate + ADP + H2O + H(+) [RHEA:10152]
